Gut microbiome atlas model msp_1841: Citrate cycle (TCA cycle)
Organism: unclassified Alistipes (metagenomic species pangenome msp_1841)
6 reactions.
The model file names no subsystems; reactions are grouped by the subsystem or pathway that their identifiers have in BiGG, VMH, KEGG or MetaCyc, so a group may be only a fragment of its pathway.

reaction | equation | compartment | EC | gene rule | PMID
(S)-malate:NAD+ oxidoreductase | NAD + L-Malate ⇌ NADH + Oxaloacetate + H+ | cytosol | 1.1.1.37 | - | -
Pyruvate:carbon-dioxide ligase (ADP-forming) | ATP + Pyruvate + H2CO3 ⇌ ADP + Phosphate + Oxaloacetate + H+ | cytosol | 6.4.1.1 | - | -
Citrate oxaloacetate-lyase ((pro-3S)-CH2COO- -> acetyl-CoA) | H2O + Acetyl-CoA + Oxaloacetate → CoA + H+ + Citrate | cytosol | 2.3.3.1, 2.3.3.3, 4.1.3.7 | - | -
(S)-Malate hydro-lyase | L-Malate ⇌ H2O + Fumarate | cytosol | 4.2.1.2 | - | -
Succinate:ubiquinone oxidoreductase | Succinate + Q ⇌ Fumarate + QH2 | cytosol | 1.3.5.1 | - | -
2-oxoglutarate:ferredoxin oxidoreductase (decarboxylating) | CoA + 2-Oxoglutarate + 2 Oxidizedferredoxin → CO2 + 2 H+ + Succinyl-CoA + 2 Reducedferredoxin | cytosol | 1.2.7.3 | - | -